16bestgem Saccharina japonica: flavin biosynthesis III (fungi)
Organism: Saccharina japonica
9 reactions and 15 genes.

- D-ribulose 5-phosphate → H+ + formate + 1-deoxy-L-glycero-tetrulose 4-phosphate in the cytosol. 3,4-dihydroxy-2-butanone-4-phosphate synthase, encoded by (SJ02182) or (SJ15500) or (SJ22508) or (SJ05001) or (SJ17329).
- 5-amino-6-(D-ribitylamino)uracil + 1-deoxy-L-glycero-tetrulose 4-phosphate → H+ + 6,7-dimethyl-8-(1-D-ribityl)lumazine + phosphate + 2 H2O in the cytosol. 6,7-Dimethyl-8-(1-D-ribityl)lumazine:6,7-dimethyl-8-(1-D-ribityl), encoded by SJ04442.
- 2 6,7-dimethyl-8-(1-D-ribityl)lumazine + H+ → 5-amino-6-(D-ribitylamino)uracil + riboflavin in the cytosol. 6,7-Dimethyl-8-(1-D-ribityl)lumazine:6,7-dimethyl-8-(1-D-ribityl), encoded by (SJ04442) or (SJ11166).
- ATP + riboflavin → FMN + ADP + H+ in the cytosol. ATP:riboflavin 5'-phosphotransferase, encoded by (SJ01760) or (SJ07923 and SJ07922) or (SJ07923 and SJ01760 and SJ07922) or (SJ19426).
- FMN + ATP + H+ ⇌ FAD + diphosphate in the cytosol. FMN adenylyltransferase, encoded by (SJ00206) or (SJ01760) or (SJ01107) or (SJ07923 and SJ01760 and SJ07922) or (SJ19426) or (SJ01107 and SJ00206).
- 4 H2O + GTP → 3 H+ + 2 phosphate + 2,5-diamino-6-(5-phospho-D-ribosylamino)pyrimidin-4(3H)-one + formate in the cytosol. GTP 7,8-8,9-dihydrolase (pyrophosphate-forming), encoded by (SJ15500) or (SJ05001) or (SJ02182) or (SJ22508) or (SJ17329).
- 2,5-diamino-6-(5-phospho-D-ribosylamino)pyrimidin-4(3H)-one + NADH + H+ → 2,5-diamino-6-(5-phospho-D-ribitylamino)pyrimidin-4(3H)-one + NAD+ in the cytosol. 2,5-diamino-6-ribosylamino-4(3H)-pyrimidinone 5'-phosphate reductase, encoded by SJ02182.
- H+ + 2,5-diamino-6-(5-phospho-D-ribitylamino)pyrimidin-4(3H)-one + H2O → 5-amino-6-(5-phospho-D-ribitylamino)uracil + ammonium in the cytosol. 2,5-diamino-6-(5-phosphoribitylamino)pyrimidin-4(3H)-one deaminase, encoded by (SJ02182) or (SJ22508) or (SJ17550).
- 5-amino-6-(5-phospho-D-ribitylamino)uracil + H2O → 5-amino-6-(D-ribitylamino)uracil + phosphate in the cytosol. pyrimidine phosphatase, encoded by SJ15790.